Organism: Candidatus Galacturonatibacter soehngenii. Proteins placed by automatic annotation (unreviewed entries).

Sub-pathway: cob(II)yrinate a,c-diamide from sirohydrochlorin (anaerobic route)
Step 6 of 10: cobalt-precorrin-5B (C(1))-methyltransferase (EC 2.1.1.195). Genes: cbiD (F7O84_05830, A0A7V7QMJ6)
  Co-precorrin-5B + S-adenosyl-L-methionine = Co-precorrin-6A + S-adenosyl-L-homocysteine [RHEA:26285]
Step 10 of 10: cobyrinate a,c-diamide synthase (glutamine-hydrolyzing) (EC 6.3.5.11). Genes: cbiA (F7O84_05800, A0A7V7UCP7)
  cob(II)yrinate + 2 L-glutamine + 2 ATP + 2 H2O = cob(II)yrinate a,c diamide + 2 L-glutamate + 2 ADP + 2 phosphate + 2 H(+) [RHEA:26289]

Sub-pathway: adenosylcobalamin from cob(II)yrinate a,c-diamide
Step 5 of 7: adenosylcobinamide-phosphate guanylyltransferase (EC 2.7.7.62); adenosylcobinamide kinase (EC 2.7.1.156). Genes: F7O84_05790 (A0A7V7QNA7)
  adenosylcob(III)inamide phosphate + GTP + H(+) = adenosylcob(III)inamide-GDP + diphosphate [RHEA:22712]
  adenosylcob(III)inamide + ATP = adenosylcob(III)inamide phosphate + ADP + H(+) [RHEA:15769]
  adenosylcob(III)inamide + GTP = adenosylcob(III)inamide phosphate + GDP + H(+) [RHEA:15765]
Step 7 of 7: adenosylcobinamide-GDP ribazoletransferase (EC 2.7.8.26). Genes: cobS (F7O84_05785, A0A7V7QNX0)
  alpha-ribazole 5'-phosphate + adenosylcob(III)inamide-GDP = adenosylcob(III)alamin 5'-phosphate + GMP + H(+) [RHEA:23560]
  alpha-ribazole + adenosylcob(III)inamide-GDP = adenosylcob(III)alamin + GMP + H(+) [RHEA:16049]

Not placed at a step:
Member: threonine-phosphate decarboxylase (EC 4.1.1.81). Genes: F7O84_05770 (A0A7V7QMY9)
  O-phospho-L-threonine + H(+) = (R)-1-aminopropan-2-yl phosphate + CO2 [RHEA:11492]
Other members. Genes: cobQ (F7O84_05765, A0A7V7QMG2), cobI (F7O84_05825, A0A7V7QMH7), cobD (F7O84_05775, A0A7V7QMI5), cbiM (F7O84_06705, A0A7V7QMW0), cbiN (F7O84_06700, A0A7V7QN34), cobJ (F7O84_05810, A0A7V7UCX2), F7O84_05780 (A0A7V7UCZ9), cobK (F7O84_05805, A0A7V7UD33), F7O84_05760 (A0A7V7UHE0)

Pathway: adenosylcobalamin biosynthesis (cofactor biosynthesis) in Candidatus Galacturonatibacter soehngenii.
